Valine, leucine and isoleucine degradation in Deinococcus murrayi DSM 11303
Subsystem of EMBL GEMs Deinococcus murrayi DSM 11303, a genome-scale metabolic model of Deinococcus murrayi DSM 11303. It holds 5 reactions and 4 genes.
The model file names no subsystems; reactions are grouped by the subsystem or pathway that their identifiers have in BiGG, VMH, KEGG or MetaCyc, so a group may be only a fragment of its pathway.

- H2O + 2-Methylprop-2-enoyl-CoA -> (S)-3-Hydroxyisobutyryl-CoA in the cytosol. 3-hydroxyacyl-CoA dehydratase (3-hydroxyisobutyryl-CoA) (mitochondria) (EC 4.2.1.17), no gene assigned.
- H2O + Trans-2-Methylbut-2-enoyl-CoA <-> (S)-3-Hydroxy-2-methylbutyryl-CoA in the cytosol. 2 Methylprop 2 enoyl CoA  2 Methylbut 2 enoyl CoA (EC 4.2.1.17), encoded by WP_027459624.1.
- NAD+ + (S)-3-Hydroxy-2-methylbutyryl-CoA <-> H+ + NADH + 2-Methyl-3-acetoacetyl-CoA in the cytosol. 3 hydroxyacyl CoA dehydrogenase  2 Methylacetoacetyl CoA (EC 1.1.1.35), encoded by WP_027460024.1.
- CoA + 2-Methyl-3-acetoacetyl-CoA -> Acetyl-CoA + Propanoyl-CoA in the cytosol. 2-Methylacetyl-CoA thiolase (EC 2.3.1.9), encoded by WP_027460023.1 or WP_027460393.1.
- (S)-3-Methyl-2-oxopentanoate + CoA + NAD+ -> CO2 + NADH + 2-Methylbutanoyl-CoA in the cytosol. 2-oxoisovalerate dehydrogenase (acylating; 3-methyl-2-oxopentanoate) (EC 1.2.1.25), no gene assigned.